EMBL GEMs Comamonas serinivorans DSM 26136: Nucleotides
Organism: Comamonas serinivorans DSM 26136
4 reactions and 3 genes.
The model file names no subsystems; reactions are grouped by the subsystem or pathway that their identifiers have in BiGG, VMH, KEGG or MetaCyc, so a group may be only a fragment of its pathway.

reaction | equation | compartment | EC | gene rule | PMID
ADKd: Adenylate kinase (d form) | DAMP + DATP <=> 2 DADP | cytosol | - | - | -
CPK1: Adenylate kinase | CMP + CTP <=> 2 CDP | cytosol | - | WP_087281421.1 | -
CYTK2_1: Adenylate kinase | CTP + DCMP <=> CDP + DCDP | cytosol | - | WP_087281421.1 | -
SADT: Sulfate adenylyltransferase | ATP + H+ + Sulfate => Adenosine 5'-phosphosulfate + Diphosphate | cytosol | 2.7.7.4 | WP_087281523.1 and WP_087281525.1 | -

Genes: WP_087281421.1, WP_087281523.1, WP_087281525.1